Organism: Solanum tuberosum
Source: MapMan bin assignment (Mercator4 v7, UniTato)

Genes assigned to this bin (1):
- Soltu.DM.10G029530

MapMan bin: Protein homeostasis > protein quality control > cytosolic  Hsp70 chaperone system > Hsp40 ATPase-stimulating co-chaperone activities > DnaJ type-III molecular co-chaperone activities > molecular co-chaperone *(DjC79)
Identifier: 19.1.5.2.3.12
Parent bin: Protein homeostasis > protein quality control > cytosolic  Hsp70 chaperone system > Hsp40 ATPase-stimulating co-chaperone activities > DnaJ type-III molecular co-chaperone activities
